# Ribosome biogenesis in eukaryotes - Pseudomonas khavaziana
KEGG pathway pkv03008
Organism: Pseudomonas khavaziana (Prokaryotes > Bacteria > other Gammaproteobacteria > Pseudomonas)
Genes are placed on KEGG's reference pathway by orthology. The organism may not use every step.
Only part of this genome's gene assignments is listed here.
Class: Genetic Information Processing > Translation

Genes
* rnc (QYQ93_06300): ribonuclease III [K03685; EC 3.1.26.3]
* orn (QYQ93_03420): oligoribonuclease [K13288; EC 3.1.-.-]
